A KEGG organism pathway
Organism: Anaerocolumna cellulosilytica (Prokaryotes > Bacteria > Clostridia > Anaerocolumna)
Genes are placed on KEGG's reference pathway by orthology. The organism may not use every step.

Reaction sequence 1
Step 1: Acetyl-CoA <=> Acetyl phosphate. Acetyl-CoA + Orthophosphate <=> CoA + Acetyl phosphate (R00230, EC 2.3.1.8). Catalysed by phosphate acetyltransferase: pta (acsn021_30230); putative phosphotransacetylase: pduL_1 (acsn021_21760), pduL_2 (acsn021_25430).
Step 2: Acetyl phosphate <=> Acetate. ATP + Acetate <=> ADP + Acetyl phosphate (R00315, EC 2.7.2.1). Catalysed by acetate kinase: acsn021_30220.

Name of this pathway: Taurine and hypotaurine metabolism - Anaerocolumna cellulosilytica
KEGG pathway acel00430
Class: Metabolism > Metabolism of other amino acids

Modules complete in this genome
Phosphate acetyltransferase-acetate kinase pathway, acetyl-CoA => acetate (M00579)
